Glycolysis / Gluconeogenesis - Salinispira pacifica
KEGG pathway slr00010
Organism: Salinispira pacifica (Prokaryotes > Bacteria > Spirochaetota > Salinispira)
The steps and any description are KEGG's general ones. This genome's genes are matched to them by orthology.
Class: Metabolism > Carbohydrate metabolism

Glycolysis is the process of converting glucose into pyruvate and generating small amounts of ATP (energy) and NADH (reducing power). It is a central pathway that produces important precursor metabolites: six-carbon compounds of glucose-6P and fructose-6P and three-carbon compounds of glycerone-P, glyceraldehyde-3P, glycerate-3P, phosphoenolpyruvate, and pyruvate. Acetyl-CoA, another important precursor metabolite, is produced by oxidative decarboxylation of pyruvate. When the enzyme genes of this pathway are examined in completely sequenced genomes, the reaction steps of three-carbon compounds from glycerone-P to pyruvate form a conserved core module, which is found in almost all organisms and which sometimes contains operon structures in bacterial genomes. Gluconeogenesis is a synthesis pathway of glucose from noncarbohydrate precursors. It is essentially a reversal of glycolysis with minor variations of alternative paths.

## Glycolysis (Embden-Meyerhof pathway), glucose => pyruvate (module M00001, complete in this genome)
1) alpha-D-Glucose => alpha-D-Glucose 6-phosphate. ATP + alpha-D-Glucose <=> ADP + alpha-D-Glucose 6-phosphate (R01786, EC 2.7.1.2). Catalysed by glucokinase: L21SP2_2422; glucokinase: L21SP2_2634, L21SP2_3483.
2) alpha-D-Glucose 6-phosphate <=> D-Fructose 6-phosphate (R13199, EC 5.3.1.9). Catalysed by glucose-6-phosphate isomerase: L21SP2_0231.
3) D-Fructose 6-phosphate => D-Fructose 1,6-bisphosphate. ATP + D-Fructose 6-phosphate <=> ADP + D-Fructose 1,6-bisphosphate (R00756, EC 2.7.1.11). Catalysed by 6-phosphofructokinase 1: L21SP2_0225.
4) D-Fructose 1,6-bisphosphate <=> Glycerone phosphate + D-Glyceraldehyde 3-phosphate (R01068, EC 4.1.2.13). Catalysed by fructose-bisphosphate aldolase, class II: L21SP2_2969.
5) Glycerone phosphate <=> D-Glyceraldehyde 3-phosphate. D-Glyceraldehyde 3-phosphate <=> Glycerone phosphate (R01015, EC 5.3.1.1). Catalysed by triosephosphate isomerase (TIM): L21SP2_1868.
6) D-Glyceraldehyde 3-phosphate <=> 3-Phospho-D-glyceroyl phosphate. D-Glyceraldehyde 3-phosphate + Orthophosphate + NAD+ <=> 3-Phospho-D-glyceroyl phosphate + NADH + H+ (R01061, EC 1.2.1.12). Catalysed by glyceraldehyde 3-phosphate dehydrogenase (phosphorylating): L21SP2_1870.
7) 3-Phospho-D-glyceroyl phosphate <=> 3-Phospho-D-glycerate. Reaction R01512. No gene is listed for this step.
8) 3-Phospho-D-glycerate <=> 2-Phospho-D-glycerate. 2-Phospho-D-glycerate <=> 3-Phospho-D-glycerate (R01518, EC 5.4.2.11). Catalysed by 2,3-bisphosphoglycerate-dependent phosphoglycerate mutase: L21SP2_1678; 2,3-bisphosphoglycerate-dependent phosphoglycerate mutase: L21SP2_0083.
9) 2-Phospho-D-glycerate <=> Phosphoenolpyruvate. 2-Phospho-D-glycerate <=> Phosphoenolpyruvate + H2O (R00658, EC 4.2.1.11). Catalysed by enolase 1/2/3: L21SP2_0179.
10) Phosphoenolpyruvate => Pyruvate. ATP + Pyruvate <=> ADP + Phosphoenolpyruvate (R00200, EC 2.7.1.40). Catalysed by pyruvate kinase: L21SP2_2610.

## Pyruvate oxidation, pyruvate => acetyl-CoA (module M00307, complete in this genome)
1) Pyruvate + Thiamin diphosphate => 2-(alpha-Hydroxyethyl)thiamine diphosphate. Pyruvate + Thiamin diphosphate <=> 2-(alpha-Hydroxyethyl)thiamine diphosphate + CO2 (R00014, EC 1.2.4.1). Catalysed by pyruvate dehydrogenase E1 component subunit alpha: L21SP2_2179; pyruvate dehydrogenase E1 component subunit beta: L21SP2_2178.
2) 2-(alpha-Hydroxyethyl)thiamine diphosphate + Enzyme N6-(lipoyl)lysine <=> [Dihydrolipoyllysine-residue acetyltransferase] S-acetyldihydrolipoyllysine + Thiamin diphosphate (R03270, EC 1.2.4.1). Catalysed by pyruvate dehydrogenase E1 component subunit alpha: L21SP2_2179; pyruvate dehydrogenase E1 component subunit beta: L21SP2_2178.
3) [Dihydrolipoyllysine-residue acetyltransferase] S-acetyldihydrolipoyllysine <=> Acetyl-CoA + Enzyme N6-(dihydrolipoyl)lysine. Acetyl-CoA + Enzyme N6-(dihydrolipoyl)lysine <=> CoA + [Dihydrolipoyllysine-residue acetyltransferase] S-acetyldihydrolipoyllysine (R02569, EC 2.3.1.12). Catalysed by pyruvate dehydrogenase E2 component (dihydrolipoyllysine-residue acetyltransferase): L21SP2_2177.
* Alternative to steps 1-3: Pyruvate => Acetyl-CoA. Pyruvate + CoA + NAD+ <=> Acetyl-CoA + CO2 + NADH + H+ (R00209, EC 1.2.1.104). Catalysed by pyruvate dehydrogenase E1 component subunit alpha: L21SP2_2179; pyruvate dehydrogenase E1 component subunit beta: L21SP2_2178; dihydrolipoyl dehydrogenase: L21SP2_2176, L21SP2_2871; pyruvate dehydrogenase E2 component (dihydrolipoyllysine-residue acetyltransferase): L21SP2_2177. Alternatively: 2 Reduced ferredoxin + Acetyl-CoA + CO2 + 2 H+ <=> 2 Oxidized ferredoxin + Pyruvate + CoA (R01196, EC 1.2.7.1, 1.2.7.11). Catalysed by 2-oxoglutarate/2-oxoacid ferredoxin oxidoreductase subunit alpha: L21SP2_2796; 2-oxoglutarate/2-oxoacid ferredoxin oxidoreductase subunit beta: L21SP2_2797; pyruvate-ferredoxin/flavodoxin oxidoreductase: L21SP2_2933. Alternatively: Pyruvate + CoA + Oxidized flavodoxin <=> Acetyl-CoA + CO2 + Reduced flavodoxin (R10866, EC 1.2.8.1). Catalysed by pyruvate-ferredoxin/flavodoxin oxidoreductase: L21SP2_2933.
4) Enzyme N6-(dihydrolipoyl)lysine <=> Enzyme N6-(lipoyl)lysine. Enzyme N6-(dihydrolipoyl)lysine + NAD+ <=> Enzyme N6-(lipoyl)lysine + NADH + H+ (R07618, EC 1.8.1.4). Catalysed by dihydrolipoyl dehydrogenase: L21SP2_2176, L21SP2_2871.

## Further reactions
* alpha-D-Glucose <=> beta-D-Glucose (R01602, EC 5.1.3.3). Catalysed by aldose 1-epimerase: L21SP2_2984, L21SP2_2985.
* beta-D-Glucose => beta-D-Glucose 6-phosphate. ATP + beta-D-Glucose <=> ADP + beta-D-Glucose 6-phosphate (R01600, EC 2.7.1.2). Catalysed by glucokinase: L21SP2_2422; glucokinase: L21SP2_2634, L21SP2_3483.
* alpha-D-Glucose 6-phosphate <=> beta-D-Glucose 6-phosphate (R02739, EC 5.3.1.9). Catalysed by glucose-6-phosphate isomerase: L21SP2_0231.
* alpha-D-Glucose 6-phosphate <=> beta-D-Fructose 6-phosphate (R02740, EC 5.3.1.9). Catalysed by glucose-6-phosphate isomerase: L21SP2_0231.
* D-Fructose 6-phosphate <=> D-Fructose 1,6-bisphosphate. Diphosphate + D-Fructose 6-phosphate <=> Orthophosphate + D-Fructose 1,6-bisphosphate (R00764, EC 2.7.1.90). Catalysed by diphosphate-dependent phosphofructokinase: L21SP2_2454.
* Pyruvate <=> Phosphoenolpyruvate. ATP + Pyruvate + Orthophosphate <=> AMP + Phosphoenolpyruvate + Diphosphate (R00206, EC 2.7.9.1). Catalysed by pyruvate, orthophosphate dikinase: L21SP2_0936, L21SP2_2345.
* Acetaldehyde <=> Acetate. Acetaldehyde + NAD+ + H2O <=> Acetate + NADH + H+ (R00710, EC 1.2.1.3). Catalysed by aldehyde dehydrogenase (NAD+): L21SP2_3032.
* Ethanol <=> Acetaldehyde. Ethanol + NAD+ <=> Acetaldehyde + NADH + H+ (R00754, EC 1.1.1.1). Catalysed by acetaldehyde dehydrogenase / alcohol dehydrogenase: L21SP2_0541.
* D-Glucose 1-phosphate <=> alpha-D-Glucose 6-phosphate (R00959, EC 5.4.2.2). Catalysed by phosphoglucomutase: L21SP2_1264, L21SP2_1963.

## Modules complete in this genome
* Glycolysis, core module involving three-carbon compounds (M00002)
* Glycolysis (Embden-Meyerhof pathway), glucose => pyruvate (M00001)
* Pyruvate oxidation, pyruvate => acetyl-CoA (M00307)
